Mitochondrial ABC transporters

Organism: Saccharomyces cerevisiae
Source: Reactome R-SCE-1369007

Inferred computationally, by protein orthology, from the curated human pathway; names of forms and residue numbers follow that pathway's proteins.

References, PMID: 17656326

Parent pathway: ABC-family protein mediated transport

Steps:

(1) ABC7, mABC1 and mABC2 mediate heme transport
heme [mitochondrial matrix] + ATP [mitochondrial matrix] + H2O [mitochondrial matrix] => ADP [mitochondrial matrix] + Pi [mitochondrial matrix] + ferroheme [cytosol]
Catalysed by: ABC7 dimer [mitochondrial inner membrane], ABC-type heme transporter activity (EC 7.6.2.5)
Where:
  heme = ferroheme b(2-)
  ferroheme = ferroheme b(2-)
  ABC7 dimer = complex of 2 ABCB7(23-752) (ATM1)
References, PMID: 15225610, 12892562, 15215243, 10196363, 9883897, 10922475, 9878413

Genes (1): ATM1